Flp/Tad pili in Mahella australiensis 50-1 BON

Genome GCF_000213255.1 (Clostridia); 4 of 12 orthologous groups present.

- CpaB, Flp/Tad pilus assembly protein CpaB/RcpC (COG3745): MAHAU_RS11980 (WP_013781991.1, 332 aa), MAHAU_RS12035 (WP_148258426.1, 203 aa)
- CpaE, Flp/Tad pilus assembly ATPase CpaE/TadZ, contains N-terminal REC/TadZ_N domain (COG4963): MAHAU_RS11945 (WP_013781984.1, 297 aa)
- CpaF, Flp/Tad pilus assembly ATPase CpaF/TadA (COG4962): MAHAU_RS11970 (WP_013781989.1, 412 aa), MAHAU_RS12025 (WP_013781999.1, 411 aa)
- TadB, Flp/Tad pilus assembly platform protein TadB (COG4965): MAHAU_RS11960 (WP_013781987.1, 250 aa), MAHAU_RS11965 (WP_013781988.1, 308 aa), MAHAU_RS12005 (WP_013781996.1, 279 aa), MAHAU_RS12010 (WP_013781997.1, 301 aa)
Not found in this genome: CpaA (COG4960), CpaC (COG4964), Flp (COG3847), RcpB (COG6008), TadC (COG2064), TadD (COG5010), TadE (COG4961), TadF (COG6007)
